Organism: Paraurantiacibacter namhicola. Proteins placed by automatic annotation (unreviewed entries).

Member: 7-carboxy-7-deazaguanine synthase (EC 4.3.99.3). Genes: queE (A6F65_02352, A0A1C7DB06)
  6-carboxy-5,6,7,8-tetrahydropterin + H(+) = 7-carboxy-7-carbaguanine + NH4(+) [RHEA:27974]
Member: 7-cyano-7-deazaguanine synthase (EC 6.3.4.20). Genes: queC (A6F65_00280, A0A1C7D556)
  7-carboxy-7-carbaguanine + NH4(+) + 2 ATP = 7-cyano-7-carbaguanine + 2 AMP + 2 diphosphate + 2 H(+) [RHEA:27982]

Pathway: 7-cyano-7-deazaguanine biosynthesis (purine metabolism) in Paraurantiacibacter namhicola.
